Trehalose biosynthesis in Afifella marina DSM 2698

Class: Glycan biosynthesis. Proteins placed by automatic annotation (unreviewed entries).

Member: trehalose-phosphatase (EC 3.1.3.12). Genes: SAMN03080610_02581 (A0A1G5NRJ9)
  alpha,alpha-trehalose 6-phosphate + H2O = alpha,alpha-trehalose + phosphate [RHEA:23420]
Other members. Genes: SAMN03080610_02928 (A0A1G5NYW1)
